Organism: Aegilops tauschii
Source: MapMan bin assignment (PLAZA 5.0)

Regulatory phosphorylation (2):
AET1Gv20889600, AET3Gv20499600

Regulatory acetylation (1):
AET1Gv20719700

Non-photochemical quenching (18):
AET0Gv20053900 AET0Gv20069500 AET1Gv20469600 AET1Gv20523000 AET2Gv20635100 AET2Gv20718600 AET2Gv21044900 AET3Gv20801200 AET3Gv20849200 AET4Gv20067300 AET4Gv20266900 AET4Gv20430200 AET4Gv20476500 AET5Gv20014700 AET6Gv20854900 AET7Gv20698300 AET7Gv20784600 AET7Gv21228200

Thylakoid grana stacking (8):
AET1Gv20515100, AET2Gv20517500, AET3Gv20520700, AET3Gv20701800, AET6Gv20734800, AET6Gv20775300, AET7Gv20457000, AET7Gv20521600

Factor activities (8):
AET6Gv20581400, AET2Gv21157400, AET7Gv20733500, AET7Gv21002900, AET4Gv20516700, AET3Gv20966700, AET6Gv20581600, AET7Gv20988500

MapMan bin: Photosynthesis > photophosphorylation > photosystem II > photosynthetic acclimation
Identifier: 1.1.1.5
Parent bin: Photosynthesis > photophosphorylation > photosystem II
Child terms with annotated genes: Photosynthesis > photophosphorylation > photosystem II > photosynthetic acclimation > regulatory phosphorylation (2); Photosynthesis > photophosphorylation > photosystem II > photosynthetic acclimation > regulatory acetylation (1); Photosynthesis > photophosphorylation > photosystem II > photosynthetic acclimation > non-photochemical quenching (NPQ) (18); Photosynthesis > photophosphorylation > photosystem II > photosynthetic acclimation > thylakoid grana stacking (8); Photosynthesis > photophosphorylation > photosystem II > photosynthetic acclimation > acclimation factor activities (8)
